Tyrosine metabolism in Gardnerella bretellae
Subsystem of 698961.3 (emmamglass/bacterialvaginosis_interactions), a genome-scale metabolic model of Gardnerella bretellae. It holds 5 reactions and 4 genes.
The model file names no subsystems; reactions are grouped by the subsystem or pathway that their identifiers have in BiGG, VMH, KEGG or MetaCyc, so a group may be only a fragment of its pathway.
Gene identifiers with a prefix, such as aamy:GFC30_1750, appear to be sequence matches in KEGG and can belong to other species.

- 5-Carboxy-2-oxohept-3-enedioate + H+ → 2-Hydroxyhepta-2,4-dienedioate + CO2 in the cytosol. 5-Oxopent-3-ene-1,2,5-tricarboxylate carboxy-lyase (EC 4.1.1.68), encoded by aamy:GFC30_1750.
- 2-Oxohept-3-enedioate ⇌ 2-Hydroxyhepta-2,4-dienedioate in the cytosol. rxn02885 (EC 5.3.2.M1, 5.3.3.-), encoded by aamy:GFC30_1750.
- O2 + L-Dopa → 4-(L-Alanin-3-yl)-2-hydroxy-cis,cis-muconate 6-semialdehyde + H+ in the cytosol. 3,4-Dihydroxy-L-Phenylalanine:Oxygen 4,5-Oxidoreductase (Recyclizing) (EC 1.13.11.-, 1.13.11.29), encoded by mtv:RVBD_0781.
- p-hydroxyphenylpyruvate → 4-Hydroxy-enol-phenylpyruvate in the cytosol. 3-(4-Hydroxyphenyl)pyruvate keto-enol-isomerase (EC 5.3.2.1), encoded by tee:Tel_09965.
- 3,4-Dihydroxymandelaldehyde + NADH + H+ ⇌ 3,4-Dihydroxyphenylethyleneglycol + NAD in the cytosol. 3,4-Dihydroxyphenylglycolaldehyde Reductase (EC 1.1.1.1), encoded by gva:HMPREF0424_0254.

Genes: aamy:GFC30_1750, mtv:RVBD_0781, tee:Tel_09965, gva:HMPREF0424_0254